Glycine, serine and threonine metabolism in Thermaerobacter marianensis DSM 12885
Subsystem of EMBL GEMs Thermaerobacter marianensis DSM 12885, a genome-scale metabolic model of Thermaerobacter marianensis DSM 12885. It holds 4 reactions and 4 genes.
The model file names no subsystems; reactions are grouped by the subsystem or pathway that their identifiers have in BiGG, VMH, KEGG or MetaCyc, so a group may be only a fragment of its pathway.

reaction | equation | compartment | EC | gene rule | PMID
Betaine-homocysteine S-methyltransferase | Glycine betaine + L-Homocysteine -> L-Methionine + N,N-Dimethylglycine | cytosol | 2.1.1.5 | - | -
DMGDH | Flavin adenine dinucleotide oxidized + H2O + N,N-Dimethylglycine <-> Flavin adenine dinucleotide reduced + Formaldehyde + Sarcosine | cytosol | - | - | -
Glycine-cleavage complex | Glycine + H+ + Lipoylprotein -> CO2 + S Aminomethyldihydrolipoylprotein | cytosol | 1.4.4.2 | - | -
2-Oxobutanoate dehydrogenase, cytosolic | 2-Oxobutanoate + Coenzyme A + Nicotinamide adenine dinucleotide -> CO2 + Nicotinamide adenine dinucleotide - reduced + Propanoyl-CoA | cytosol | - | WP_013496080.1 and WP_013496081.1 and WP_013496082.1 and WP_013496083.1 | -